Adenosylcobalamin biosynthesis in Halomonas daqiaonensis

Class: Cofactor biosynthesis. Proteins placed by automatic annotation (unreviewed entries).

Sub-pathway: adenosylcobalamin from cob(II)yrinate a,c-diamide
Step 2 of 7: corrinoid adenosyltransferase (EC 2.5.1.17). Genes: SAMN04488129_11953 (A0A1H7U5A3)
  2 cob(II)yrinate a,c diamide + reduced [electron-transfer flavoprotein] + 2 ATP = 2 adenosylcob(III)yrinate a,c-diamide + 2 triphosphate + oxidized [electron-transfer flavoprotein] + 3 H(+) [RHEA:11528]
  2 cob(II)alamin + reduced [electron-transfer flavoprotein] + 2 ATP = 2 adenosylcob(III)alamin + 2 triphosphate + oxidized [electron-transfer flavoprotein] + 3 H(+) [RHEA:28671]
